Organism: Devosia aurantiaca. Proteins placed by automatic annotation (unreviewed entries).

Other members. Genes: G5575_02050 (A0A6M1SHI5)

Pathway: osmoregulated periplasmic glucan (OPG) biosynthesis (glycan metabolism) in Devosia aurantiaca.
